Pharyngeal Neoplasms
Mus musculus, Rat Genome Database disease ontology annotations

Tumors or cancer of the PHARYNX.

Identifier: DOID:9002346
Synonyms: pharyngeal neoplasm; pharynx neoplasm; pharynx neoplasms
Parent terms: is a Pharyngeal Diseases; is a Otorhinolaryngologic Neoplasms
Child terms with annotated genes: pharynx cancer (176); Oropharyngeal Neoplasms (122); Hypopharyngeal Neoplasms (1); Nasopharyngeal Neoplasms (77)
Evidence codes: ISO sequence orthology

Genes annotated directly (1):
- Adh7 (alcohol dehydrogenase 7 (class IV), mu or sigma polypeptide): ISO from CTD PMID:18500343

Further genes annotated to more specific terms (189):
Igfbp2, Tlk1, Cxcl15, Sod2, Ntrk3, Foxo3, Spen, Fanca, Mir196a-2, Fubp1, Pten, Kansl1, Mark2, Atm, Kat6a, Nsd1, Slc3a2, Xpc, Mir423, Cd163, Map2k4, Uchl1, Tet2, Src, Ddr2,
Muc5b, Bcl11a, Krt15, Uhrf1, Vcan, Foxp2, Mir154, Nos2, H2ac8, Smarca2, Braf, Stat3, Cntn6, Rbfox2, Vegfa, Trpa1, En1, Gstm1, Rassf2, Homer3, Hras, St3gal4, Aspm, Kdr, H2-Eb1,
Arid4b, Flt1, Atrx, Cmtr2, Arid1a, Brca1, Fgfr3, Magi2, Kdm6a, Tert, Fancm, Jak3, Fbxw7, Ppia, Mycbp, Map2k2, Gpx1, Mmp2, Espl1, Gas2, Aqp1, Maml3, Pcsk1n, Ctps1, Atr,
Nos3, Kdm3a, Mybl1, Trp53, Bap1, Morf4l1, Myb, Prkdc, Nfib, Mecom, Srcap, Sox4, Mier2, Mlc1, Il17rd, Clptm1l, Pik3ca, Krt5, Snrpe, Brd1, Gins2, Mir155, Cyp2a5, Bcor, Hnf1a,
Kmt2c, Son, Fgfr4, Wif1, Smarce1, Arid2, Grin2a, Magi1, Mir132, Bcorl1, Smarca4, Cyp2e1, Ezh2, Tnfaip3, Erbin, Mtus1, Rac1, Snrpf, Gas6, Irx4, Rad52, Chrna5, Smc1a, Setd2, Jag1,
Dab2ip, Snrpd1, Cdh1, Kdm6b, Calr, Fgfr2, H2-Ab1, Slc24a3, Itgb4, Kmt2d, Ern1, Erbb3, Jak2, Ndrg1, Gucy1a1, Neto2, Wrap53, H2-Aa, H1f4, Wnt5b, Tnfrsf19, Xrcc1, Ccnd1, Mir222, Fosl2,
Smarcb1, Crebbp, Bcl2, Serpinf1, Mir31, Dtx4, Btk, Ccnd2, Cxcr4, Snrpg, Efnb2, Pdzk1, Egfr, Jmjd1c, Slc7a5, Fgf16, Ednra, Sox11, Insrr, Mst1r, Idh1, Pygb, Arid5b, Fat1, Top2a,
Cr2, Dtl, Mga, Isyna1, Marcks, Notch1, Xrn2, Dapk1, Mycn, Efhd1, Cttn, Mapk14, Csf1r, Ep300
